A KEGG organism pathway
Organism: Kozakia baliensis (Prokaryotes > Bacteria > Alphaproteobacteria > Kozakia)
Projected from a reference pathway through KEGG orthologs, so not all of it need apply to this organism.
Only part of this genome's gene assignments is listed here.

## Reactions
- alpha-D-Ribose 1,2-cyclic phosphate 5-phosphate => D-Ribose 1,5-bisphosphate. alpha-D-Ribose 1,2-cyclic phosphate 5-phosphate + H2O <=> D-Ribose 1,5-bisphosphate (R10205, EC 3.1.4.55). Catalysed by phosphoribosyl 1,2-cyclic phosphate phosphodiesterase: A0U89_07510.

This pathway is Phosphonate and phosphinate metabolism - Kozakia baliensis.
KEGG pathway kba00440
Class: Metabolism > Metabolism of other amino acids
